Protein pupylation in Streptosporangium canum

Class: Protein modification. Proteins placed by automatic annotation (unreviewed entries).

Other members. Genes: pafA (SAMN05216275_108206, A0A1I3QZ97)
